A KEGG organism pathway
Organism: Propioniciclava soli (Prokaryotes > Bacteria > Actinomycetota > Propioniciclava)
Derived from the reference map by orthology, which does not show that the pathway is active here.
Only part of this genome's gene assignments is listed here.

[Reactions]
  Acetyl-[acyl-carrier protein] + Malonyl-[acyl-carrier protein] => Acetoacetyl-[acp]. Acetyl-[acyl-carrier protein] + Malonyl-[acyl-carrier protein] <=> Acetoacetyl-[acp] + CO2 + Acyl-carrier protein (R04355, EC 2.3.1.179). Catalysed by 3-oxoacyl-[acyl-carrier-protein] synthase II: fabF (PCC79_06350).
  Butyryl-[acp] + Malonyl-[acyl-carrier protein] => 3-Oxohexanoyl-[acp]. Butyryl-[acp] + Malonyl-[acyl-carrier protein] <=> 3-Oxohexanoyl-[acp] + CO2 + Acyl-carrier protein (R04952, EC 2.3.1.179). Catalysed by 3-oxoacyl-[acyl-carrier-protein] synthase II: fabF.
  Hexanoyl-[acp] + Malonyl-[acyl-carrier protein] => 3-Oxooctanoyl-[acp]. Hexanoyl-[acp] + Malonyl-[acyl-carrier protein] <=> 3-Oxooctanoyl-[acp] + CO2 + Acyl-carrier protein (R04957, EC 2.3.1.179). Catalysed by 3-oxoacyl-[acyl-carrier-protein] synthase II: fabF.
  Octanoyl-[acp] + Malonyl-[acyl-carrier protein] => 3-Oxodecanoyl-[acp]. Octanoyl-[acp] + Malonyl-[acyl-carrier protein] <=> 3-Oxodecanoyl-[acp] + CO2 + Acyl-carrier protein (R04960, EC 2.3.1.179). Catalysed by 3-oxoacyl-[acyl-carrier-protein] synthase II: fabF.
  Decanoyl-[acp] + Malonyl-[acyl-carrier protein] => 3-Oxododecanoyl-[acp]. Decanoyl-[acp] + Malonyl-[acyl-carrier protein] <=> 3-Oxododecanoyl-[acp] + CO2 + Acyl-carrier protein (R04963, EC 2.3.1.179). Catalysed by 3-oxoacyl-[acyl-carrier-protein] synthase II: fabF.
  Dodecanoyl-[acyl-carrier protein] + Malonyl-[acyl-carrier protein] => 3-Oxotetradecanoyl-[acp]. Dodecanoyl-[acyl-carrier protein] + Malonyl-[acyl-carrier protein] <=> 3-Oxotetradecanoyl-[acp] + CO2 + Acyl-carrier protein (R04726, EC 2.3.1.179). Catalysed by 3-oxoacyl-[acyl-carrier-protein] synthase II: fabF.
  Tetradecanoyl-[acp] + Malonyl-[acyl-carrier protein] => 3-Oxohexadecanoyl-[acp]. Tetradecanoyl-[acp] + Malonyl-[acyl-carrier protein] <=> 3-Oxohexadecanoyl-[acp] + CO2 + Acyl-carrier protein (R04968, EC 2.3.1.179). Catalysed by 3-oxoacyl-[acyl-carrier-protein] synthase II: fabF.
  Acetyl-CoA <=> Malonyl-CoA. ATP + Acetyl-CoA + HCO3- <=> ADP + Orthophosphate + Malonyl-CoA (R00742, EC 6.4.1.2). Catalysed by acetyl-CoA/propionyl-CoA/long-chain acyl-CoA carboxylase, biotin carboxylase, biotin carboxyl carrier protein: PCC79_11725.
  Acyl-[acyl-carrier protein] + Malonyl-[acyl-carrier protein] => 3-Oxoacyl-[acyl-carrier protein]. Acyl-[acyl-carrier protein] + Malonyl-[acyl-carrier protein] <=> 3-Oxoacyl-[acyl-carrier protein] + CO2 + Acyl-carrier protein (R02768, EC 2.3.1.179). Catalysed by 3-oxoacyl-[acyl-carrier-protein] synthase II: fabF.
  Hexadecanoyl-[acp] + Malonyl-[acyl-carrier protein] => 3-Oxostearoyl-[acp]. Hexadecanoyl-[acp] + Malonyl-[acyl-carrier protein] <=> 3-Oxostearoyl-[acp] + Acyl-carrier protein + CO2 (R07762, EC 2.3.1.179). Catalysed by 3-oxoacyl-[acyl-carrier-protein] synthase II: fabF.

Name of this pathway: Fatty acid biosynthesis - Propioniciclava soli
KEGG pathway psoi00061
Class: Metabolism > Lipid metabolism
